D-glycero-D-manno-heptose 7-phosphate biosynthesis in Sulfurimonas paralvinellae

Class: Carbohydrate biosynthesis. Proteins placed by automatic annotation (unreviewed entries).

Sub-pathway: D-glycero-alpha-D-manno-heptose 7-phosphate and D-glycero-beta-D-manno-heptose 7-phosphate from sedoheptulose 7-phosphate
Step 1 of 1: D-sedoheptulose-7-phosphate isomerase (EC 5.3.1.28). Genes: gmhA (FM071_07480, A0A7M1B8T7)
  2 D-sedoheptulose 7-phosphate = D-glycero-alpha-D-manno-heptose 7-phosphate + D-glycero-beta-D-manno-heptose 7-phosphate [RHEA:27489]
